Histidine biosynthesis I

Organism: Eucalyptus grandis
Source: Plant Reactome R-EGR-1119509; GO: L-histidine biosynthetic process (GO:0000105)

Inferred computationally, by protein orthology, from the curated rice pathway; names of forms and residue numbers follow that pathway's proteins.

Part of: Amino acid biosynthesis

Steps in order:

Step 1. ATP phosphoribosyltransferase
Reaction: PRPP + ATP -> phosphoribosyl-ATP + PPi
Location: plastid stroma
Enzyme or catalyst: Homologues of ATP phosphoribosyltransferase (LOC_OS03G04169.1), ATP phosphoribosyltransferase activity (EC 2.4.2.17)
Where:
  PRPP = 5-O-phosphono-alpha-D-ribofuranosyl diphosphate
  phosphoribosyl-ATP = 1-(5-phospho-D-ribosyl)-ATP
  Homologues of ATP phosphoribosyltransferase (LOC_OS03G04169.1) = any of LOC104452585, LOC104454871
Followed by: step 2

Step 2. Phosphoribosyl-ATP pyrophosphatase
Reaction: phosphoribosyl-ATP + H2O -> PPi + phosphoribosyl-AMP
Location: plastid stroma
Enzyme or catalyst: LOC104449070, phosphoribosyl-ATP diphosphatase activity (EC 3.6.1.31)
Where:
  phosphoribosyl-AMP = 1-(5-phospho-beta-D-ribosyl)-5'-AMP
Followed by: step 3

Step 3. Phosphoribosyl-AMP cyclohydrolase
Reaction: phosphoribosyl-AMP + H2O -> phosphoribosylformiminoAICAR-phosphate
Location: plastid stroma
Enzyme or catalyst: LOC104449070, phosphoribosyl-AMP cyclohydrolase activity (EC 3.5.4.19)
Where:
  phosphoribosylformiminoAICAR-phosphate = 1-(5-phospho-beta-D-ribosyl)-5-[(5-phospho-beta-D-ribosylamino)methylideneamino]imidazole-4-carboxamide
Followed by: step 4

Step 4. N-(5'-phospho-D-ribosylformimino)-5-amino-1-(5''-phosphoribosyl)-4- imidazole carboxamide isomerase
Reaction: phosphoribosylformiminoAICAR-phosphate -> phosphoribulosylformimino-AICAR-P
Location: plastid stroma
Enzyme or catalyst: LOC104447778, 1-(5-phosphoribosyl)-5-[(5-phosphoribosylamino)methylideneamino]imidazole-4-carboxamide isomerase activity (EC 5.3.1.16)
Where:
  phosphoribulosylformimino-AICAR-P = 5-[(5-phospho-1-deoxy-D-ribulos-1-ylimino)methylamino]-1-(5-phospho-beta-D-ribosyl)imidazole-4-carboxamide
Followed by: step 5

Step 5. Imidazoleglycerol phosphate synthase
Reaction: phosphoribulosylformimino-AICAR-P + L-Gln -> D-erythro-imidazole-glycerol-phosphate + L-Glu + AICAR
Location: plastid stroma
Enzyme or catalyst: LOC104447778, pentosyltransferase activity (EC 2.4.2)
Where:
  L-Gln = L-glutamine zwitterion
  D-erythro-imidazole-glycerol-phosphate = D-erythro-1-(imidazol-4-yl)glycerol 3-phosphate
  L-Glu = L-glutamate(1-)
  AICAR = 5-amino-1-(5-phospho-D-ribosyl)imidazole-4-carboxamide(2-)
Followed by: step 6

Step 6. Imidazoleglycerol-phosphate dehydratase
Reaction: D-erythro-imidazole-glycerol-phosphate -> imidazole acetol-phosphate + H2O
Location: plastid stroma
Enzyme or catalyst: LOC104414819, imidazoleglycerol-phosphate dehydratase activity (EC 4.2.1.19)
Where:
  imidazole acetol-phosphate = 3-(imidazol-4-yl)-2-oxopropyl dihydrogen phosphate
Followed by: step 7

Step 7. Histidinol-phosphate aminotransferase
Reaction: imidazole acetol-phosphate + L-Glu -> L-histidinol-phosphate + 2OG
Location: plastid stroma
Enzyme or catalyst: Homologues of histidinol-phosphate transferase (LOC_OS02G47940.1), L-histidinol-phosphate:2-oxoglutarate transaminase activity (EC 2.6.1.9)
Where:
  2OG = 2-oxoglutarate(2-)
  Homologues of histidinol-phosphate transferase (LOC_OS02G47940.1) = any of LOC104453292, LOC104428021
Followed by: step 8

Step 8. Histidinol-phosphatase
Reaction: L-histidinol-phosphate + H2O -> L-histidinol + Pi
Location: plastid stroma
Enzyme or catalyst: LOC104453354, histidinol-phosphatase activity (EC 3.1.3.15)
Followed by: step 9

Step 9. Histidinol dehydrogenase
Reaction: L-histidinol + NAD+ -> NADH + L-histidinal
Location: plastid stroma
Enzyme or catalyst: LOC104440666, histidinol dehydrogenase activity (EC 1.1.1.23)
Followed by: step 10

Step 10. Histidinol dehydrogenase
Reaction: NAD+ [plastid stroma] + H2O [plastid stroma] + L-histidinal [plastid stroma] -> L-His [cytosol] + NADH [plastid stroma]
Enzyme or catalyst: LOC104440666 [plastid stroma], histidinol dehydrogenase activity (EC 1.1.1.23)
Where:
  L-His = L-histidine zwitterion

Genes (9): LOC104414819, LOC104428021, LOC104440666, LOC104447778, LOC104449070, LOC104452585, LOC104453292, LOC104453354, LOC104454871